Organism: Hafnia paralvei. Proteins placed by automatic annotation (unreviewed entries).

Sub-pathway: (4-hydroxyphenyl)pyruvate from prephenate (NAD(+) route)
Step 1 of 1: prephenate dehydrogenase (EC 1.3.1.12); chorismate mutase (EC 5.4.99.5). Genes: tyrA (CJD50_12665, A0A2A2MAY6)
  prephenate + NAD(+) = 3-(4-hydroxyphenyl)pyruvate + CO2 + NADH [RHEA:13869]
  chorismate = prephenate [RHEA:13897]

Pathway: L-tyrosine biosynthesis (amino-acid biosynthesis) in Hafnia paralvei.
